Pathway: Aminoacyl-tRNA biosynthesis - Limosilactobacillus frumenti
KEGG pathway lfn00970
Organism: Limosilactobacillus frumenti (Prokaryotes > Bacteria > Bacilli > Limosilactobacillus)
The steps and any description are KEGG's general ones. This genome's genes are matched to them by orthology.
Class: Genetic Information Processing > Translation

[Reactions]
* L-Asparaginyl-tRNA(Asn) => L-Aspartyl-tRNA(Asn). L-Asparaginyl-tRNA(Asn) + L-Glutamate + Orthophosphate + ADP <=> L-Aspartyl-tRNA(Asn) + L-Glutamine + ATP + H2O (R04212, EC 6.3.5.6). Catalysed by aspartyl-tRNA(Asn)/glutamyl-tRNA(Gln) amidotransferase subunit A: gatA (LF145_06855); aspartyl-tRNA(Asn)/glutamyl-tRNA(Gln) amidotransferase subunit B: gatB (LF145_06850); aspartyl-tRNA(Asn)/glutamyl-tRNA(Gln) amidotransferase subunit C: gatC (LF145_06860).
* L-Glutamate => L-Glutamyl-tRNA(Gln). ATP + L-Glutamate + tRNA(Gln) <=> AMP + Diphosphate + L-Glutamyl-tRNA(Gln) (R03651, EC 6.1.1.24). Catalysed by nondiscriminating glutamyl-tRNA synthetase: LF145_05450.
* Glutaminyl-tRNA => L-Glutamyl-tRNA(Gln). Glutaminyl-tRNA + L-Glutamate + Orthophosphate + ADP <=> L-Glutamyl-tRNA(Gln) + L-Glutamine + ATP + H2O (R03905, EC 6.3.5.7). Catalysed by aspartyl-tRNA(Asn)/glutamyl-tRNA(Gln) amidotransferase subunit A: gatA; aspartyl-tRNA(Asn)/glutamyl-tRNA(Gln) amidotransferase subunit B: gatB; aspartyl-tRNA(Asn)/glutamyl-tRNA(Gln) amidotransferase subunit C: gatC.
* L-Glutamate => L-Glutamyl-tRNA(Glu). tRNA(Glu) + L-Glutamate + ATP <=> L-Glutamyl-tRNA(Glu) + Diphosphate + AMP (R05578, EC 6.1.1.24). Catalysed by nondiscriminating glutamyl-tRNA synthetase: LF145_05450.

[Other genes on the map]
* LF145_01380: tRNA-Ala [K14218]
* LF145_01720: tRNA-Ala [K14218]
* LF145_06110: tRNA-Ala [K14218]
* LF145_01995: tRNA-Arg [K14219]
* LF145_02990: tRNA-Arg [K14219]
* LF145_04180: tRNA-Arg [K14219]
* LF145_05425: tRNA-Arg [K14219]
* LF145_06470: tRNA-Arg [K14219]
* LF145_07145: tRNA-Arg [K14219]
* LF145_01395: tRNA-Asn [K14220]
* LF145_01475: tRNA-Asn [K14220]
* LF145_03020: tRNA-Asp [K14221]
* LF145_03055: tRNA-Asp [K14221]
* LF145_07280: tRNA-Asp [K14221]
* LF145_06060: tRNA-Cys [K14222]
* LF145_01490: tRNA-Gln [K14223]
* LF145_02205: tRNA-Gln [K14223]
* LF145_02215: tRNA-Glu [K14224]
* LF145_03045: tRNA-Glu [K14224]
* LF145_06090: tRNA-Glu [K14224]
* LF145_02980: tRNA-Gly [K14225]
* LF145_03030: tRNA-Gly [K14225]
* LF145_05770: tRNA-Gly [K14225]
* LF145_07150: tRNA-Gly [K14225]
* LF145_06065: tRNA-His [K14226]
* LF145_01375: tRNA-Ile [K14227]
* LF145_03035: tRNA-Ile [K14227]
* LF145_06115: tRNA-Ile [K14227]
* LF145_01545: tRNA-Leu [K14228]
* LF145_02985: tRNA-Leu [K14228]
* LF145_05820: tRNA-Leu [K14228]
* LF145_06055: tRNA-Leu [K14228]
* LF145_07155: tRNA-Leu [K14228]
* LF145_00070: tRNA-Lys [K14229]
* LF145_00085: tRNA-Lys [K14229]
* LF145_02970: tRNA-Lys [K14229]
* LF145_03000: tRNA-Met [K14230]
* LF145_03005: tRNA-Ile [K14230]
* LF145_03015: tRNA-Met [K14230]
* LF145_03050: tRNA-Met [K14230]
* LF145_03025: tRNA-Phe [K14231]
* LF145_06080: tRNA-Phe [K14231]
* LF145_02995: tRNA-Pro [K14232]
* LF145_04130: tRNA-Pro [K14232]
* LF145_07140: tRNA-Pro [K14232]
* LF145_00760: tRNA-Ser [K14233]
* LF145_03010: tRNA-Ser [K14233]
* LF145_03040: tRNA-Ser [K14233]
* LF145_03465: tRNA-Ser [K14233]
* LF145_06095: tRNA-Ser [K14233]
* LF145_00565: tRNA-Thr [K14234]
* LF145_01000: tRNA-Thr [K14234]
* LF145_01400: tRNA-Thr [K14234]
* LF145_02975: tRNA-Thr [K14234]
* LF145_06070: tRNA-Trp [K14235]
* LF145_01485: tRNA-Tyr [K14236]
* LF145_06075: tRNA-Tyr [K14236]
* LF145_02965: tRNA-Val [K14237]
* LF145_06085: tRNA-Val [K14237]
* LF145_07160: tRNA-Val [K14237]
